# Multi-process regulation > phosphatidylinositol and inositol phosphate system > biosynthesis > phosphatidylinositol kinase activities > phosphatidylinositol 4-phosphate 5-kinase (PIP5K)

Organism: Aquilegia oxysepala
Source: MapMan bin assignment (PLAZA 5.0)

Genes assigned to this bin (6):
Aqoxy1G00361, Aqoxy2G01649, Aqoxy5G02421, Aqoxy5G04034, Aqoxy2G00376, Aqoxy6G00194

Identifier: 27.5.1.4.3
Parent bin: Multi-process regulation > phosphatidylinositol and inositol phosphate system > biosynthesis > phosphatidylinositol kinase activities
